Glycine biosynthesis in Paenirhodobacter hankyongi

Class: Amino-acid biosynthesis. Proteins placed by automatic annotation (unreviewed entries).

Sub-pathway: glycine from L-serine
Step 1 of 1: glycine hydroxymethyltransferase (EC 2.1.2.1). Genes: glyA (DYS74_05745, A0A421BSV6)
  (6R)-5,10-methylene-5,6,7,8-tetrahydrofolate + glycine + H2O = (6S)-5,6,7,8-tetrahydrofolate + L-serine [RHEA:15481]
